Purine metabolism in Acetobacter indonesiensis 5H 1
Subsystem of EMBL GEMs Acetobacter indonesiensis 5H 1, a genome-scale metabolic model of Acetobacter indonesiensis 5H 1. It holds 4 reactions and 1 gene.
The model file names no subsystems; reactions are grouped by the subsystem or pathway that their identifiers have in BiGG, VMH, KEGG or MetaCyc, so a group may be only a fragment of its pathway.

1. Deoxyadenosine kinase, EC 2.7.1.76
   ATP + Deoxyadenosine -> ADP + DAMP + H+  (cytosol)

2. Deoxyguanosine kinase, EC 2.7.1.113, 2.7.1.145, 2.7.1.74
   ATP + Deoxyguanosine -> ADP + DGMP + H+  (cytosol)

3. Gnnuc, EC 3.2.2.8
   Guanosine + H2O -> Guanine + D-Ribose  (cytosol)
   Genes: AIN02nite_RS12225

4. Nucleoside diphosphate kinase  ATPIDP, EC 2.7.4.6
   ATP + IDP -> ADP + ITP  (cytosol)